DUMP biosynthesis in Stutzerimonas nosocomialis

Class: Pyrimidine metabolism. Proteins placed by automatic annotation (unreviewed entries).

Sub-pathway: dUMP from dCTP (dUTP route)
Step 1 of 2: dCTP deaminase (EC 3.5.4.13). Genes: dcd (DN820_10885, A0A5R9QEM1)
  dCTP + H2O + H(+) = dUTP + NH4(+) [RHEA:22680]
Step 2 of 2: dUTP diphosphatase (EC 3.6.1.23). Genes: dut (DN820_03190, A0A5R9QIW1)
  dUTP + H2O = dUMP + diphosphate + H(+) [RHEA:10248]
